Polypeptide chain elongation in Shewanella baltica OS155

Class: Protein biosynthesis. Proteins placed by automatic annotation (unreviewed entries).

Other members. Genes: efp (Sbal_2232, A3D4R5)
